Organism: Rattus norvegicus (translated from human by orthology)
Evidence: text mining, prediction, high-throughput screens or automatic expansion of pathway diagrams; not curated as such by hand

Text-mined or predicted regulation:
Gsk3b acts on [this gene product] [NetworKIN; PMID 17570479]
Sp1 (Transcription factor Sp1) induces transcription of [this gene product] [GEREDB; PMID 11455020]
Sp3 induces transcription of [this gene product] [ExTRI; PMID 12890683]
Tfap2a induces transcription of [this gene product] [GEREDB; PMID 10737590]
Transcription factors without a cited paper, each regulates transcription of [this gene product]: A0A8I5ZMQ8, A6IHU9, Egr1, Fos, Foxp1, Hnf4a, Tfap2c [PAZAR, DoRothEA confidence D]; Ascl1 [ReMap, DoRothEA confidence D]
Phosphorylation at Thr361 by Gsk3b [KEA; PMID 17570479]

Target: Oprd1
Identifier: P33533
Protein name: Delta-type opioid receptor